# SLC3A2/4F2hc Large neutral amino acids transporter small subunit 2

Organism: Rattus norvegicus

## Transport
Large Neutral Amino Acids: Cytosol => Extracellular Space; transporter in Cell Membrane

## Subunits
Large neutral amino acids transporter small subunit 2 (Slc7a8, UniProt Q9WVR6). Sodium-independent, high-affinity transport of small and large neutral amino acids such as alanine, serine, threonine, cysteine, phenylalanine, tyrosine, leucine, arginine and tryptophan, when associated with SLC3A2/4F2hc. Acts as an amino acid exchanger. Has higher affinity for L-phenylalanine than LAT1 but lower affinity for glutamine and serine. L-alanine is transported at physiological concentrations. Plays a role in basolateral (re)absorption of neutral amino acids. Involved in the uptake of methylmercury (MeHg) when administered as the L-cysteine or D,L-homocysteine complexes, and hence plays a role in metal ion homeostasis and toxicity. Involved in the cellular activity of small molecular weight nitrosothiols, via the stereoselective transport of L-nitrosocysteine (L-CNSO) across the transmembrane. Plays an essential role in the reabsorption of neutral amino acids from the epithelial cells to the bloodstream in the kidney.
4F2 cell-surface antigen heavy chain (Slc3a2, UniProt Q794F9). Required for the function of light chain amino-acid transporters. Involved in sodium-independent, high-affinity transport of large neutral amino acids such as phenylalanine, tyrosine, leucine, arginine and tryptophan. Involved in guiding and targeting of LAT1 and LAT2 to the plasma membrane. When associated with SLC7A6 or SLC7A7 acts as an arginine/glutamine exchanger, following an antiport mechanism for amino acid transport, influencing arginine release in exchange for extracellular amino acids. Plays a role in nitric oxide synthesis in human umbilical vein endothelial cells (HUVECs) via transport of L-arginine. Required for normal and neoplastic cell growth. When associated with SLC7A5/LAT1, is also involved in the transport of L-DOPA across the blood-brain barrier, and that of thyroid hormones triiodothyronine (T3) and thyroxine (T4) across the cell membrane in tissues such as placenta. Involved in the uptake of methylmercury (MeHg) when administered as the L-cysteine or D,L-homocysteine complexes, and hence plays a role in metal ion homeostasis and toxicity. When associated with SLC7A5 or SLC7A8, involved in the cellular activity of small molecular weight nitrosothiols, via the stereoselective transport of L-nitrosocysteine (L-CNSO) across the transmembrane. Together with ICAM1, regulates the transport activity LAT2 in polarized intestinal cells, by generating and delivering intracellular signals. When associated with SLC7A5, plays an important role in transporting L-leucine from the circulating blood to the retina across the inner blood-retinal barrier. When associated with LAPTM4B, recruits SLC3A2 and SLC7A5 to lysosomes to promote leucine uptake into these organelles and is required for mTORC1 activation (By similarity).